Protein homeostasis > ubiquitin-proteasome system > ubiquitin-fold protein deconjugation > SUMO deconjugation > protease (OTS)
Cucumis sativus, MapMan bin assignment (MapMan store resource 536)

Identifier: 19.2.3.2.3
Parent bin: Protein homeostasis > ubiquitin-proteasome system > ubiquitin-fold protein deconjugation > SUMO deconjugation

Genes assigned to this bin (1):
- csav3_5g031600
